Purine salvage in Uruburuella suis 125802

Genome GCF_022870845.1 (Betaproteobacteria); 4 of 5 orthologous groups present.

- XapA, Purine nucleoside phosphorylase (COG0005; EC 2.4.2.1): LVJ78_RS06850 (WP_132952098.1, 240 aa)
- Apt, Adenine/guanine phosphoribosyltransferases (COG0503; EC 2.4.2.7): LVJ78_RS09605 (WP_132954158.1, 190 aa)
- HptA, Hypoxanthine-guanine phosphoribosyltransferase (COG0634; EC 2.4.2.8): LVJ78_RS10060 (WP_132952788.1, 186 aa)
- Hpt1, Hypoxanthine phosphoribosyltransferase (COG2236; EC  2.4.2.8;EC 2.4.2.22): LVJ78_RS03795 (WP_132954899.1, 175 aa)
Not found in this genome: DeoD (COG0813)
